Organism: Pseudoroseomonas cervicalis PL22-11A, genome GCF_027920465.1 (Alphaproteobacteria); 10 of 11 orthologous groups of one pathway present.

- IlvA, Threonine deaminase (COG1171; EC 4.3.1.19): PFY06_RS00455 (WP_271136511.1, 322 aa), PFY06_RS06290 (WP_271137536.1, 418 aa), PFY06_RS12125 (WP_271135502.1, 389 aa), PFY06_RS16600 (WP_271136300.1, 329 aa)
- IlvB, Acetolactate synthase large subunit (COG0028; EC 2.2.1.6): PFY06_RS06690 (WP_007004060.1, 598 aa), PFY06_RS11630 (WP_271135411.1, 573 aa), PFY06_RS12940 (WP_271135642.1, 560 aa), PFY06_RS14340 (WP_271135898.1, 513 aa), PFY06_RS16635 (WP_271136305.1, 592 aa), PFY06_RS17650 (WP_271138262.1, 532 aa), PFY06_RS20325 (WP_271138692.1, 576 aa)
- IlvH, Acetolactate synthase small subunit (COG0440; EC 2.2.1.6): PFY06_RS06695 (WP_007004061.1, 174 aa)
- IlvC, Ketol-acid reductoisomerase (COG0059; EC 1.1.1.86): PFY06_RS06700 (WP_007004063.1, 338 aa)
- IlvD, Dihydroxyacid dehydratase (COG0129; EC 4.2.1.9): PFY06_RS07080 (WP_271137669.1, 573 aa), PFY06_RS09525 (WP_271135037.1, 574 aa), PFY06_RS11235 (WP_271135335.1, 583 aa), PFY06_RS14010 (WP_007003042.1, 593 aa), PFY06_RS19770 (WP_271138404.1, 580 aa)
- LeuA, Isopropylmalate synthase (COG0119; EC 2.3.3.13): PFY06_RS06725 (WP_271137614.1, 528 aa), PFY06_RS13440 (WP_271135734.1, 311 aa), PFY06_RS13770 (WP_271135795.1, 303 aa), PFY06_RS21730 (WP_271138810.1, 351 aa)
- LeuC, 3-isopropylmalate dehydratase large subunit (COG0065; EC 4.2.1.33): PFY06_RS08020 (WP_271137841.1, 472 aa), PFY06_RS14405 (WP_271135909.1, 475 aa), PFY06_RS20760 (WP_271138615.1, 427 aa)
- LeuD, 3-isopropylmalate dehydratase small subunit (COG0066; EC 4.2.1.33): PFY06_RS08015 (WP_271137840.1, 205 aa), PFY06_RS14400 (WP_271135908.1, 203 aa), PFY06_RS20755 (WP_271138614.1, 167 aa)
- IlvE, Branched-chain amino acid aminotransferase (COG0115; EC 2.6.1.42): PFY06_RS00210 (WP_271136466.1, 289 aa), PFY06_RS08710 (WP_271134893.1, 299 aa), PFY06_RS09700 (WP_271135068.1, 290 aa)
- AspB, Alanine aminotransferase (COG0436; EC 2.6.1.2): PFY06_RS05120 (WP_271137328.1, 388 aa), PFY06_RS06220 (WP_271137523.1, 400 aa), PFY06_RS06240 (WP_271137527.1, 399 aa), PFY06_RS07315 (WP_271137713.1, 408 aa), PFY06_RS09030 (WP_271134950.1, 393 aa), PFY06_RS11155 (WP_271135319.1, 395 aa), PFY06_RS12630 (WP_271135585.1, 402 aa)
Not found in this genome: TyrB (COG1448)

Pathway or system: Isoleucine, leucine, valine biosynthesis.
